A KEGG organism pathway
Organism: Thermoleophilum album (Prokaryotes > Bacteria > Actinomycetota > Thermoleophilum)
The steps and any description are KEGG's general ones. This genome's genes are matched to them by orthology.

## Reactions
Succinate + Quinone => Fumarate + Hydroquinone. Quinone + Succinate <=> Hydroquinone + Fumarate (R02164, EC 1.3.5.1). Catalysed by succinate dehydrogenase flavoprotein subunit: JDY09_01245; succinate dehydrogenase iron-sulfur subunit: JDY09_01240; succinate dehydrogenase cytochrome b subunit: JDY09_01235.
Ubiquinone + NADH + H+ => Ubiquinol + NAD+. Ubiquinone + NADH + H+ + 4 H+ <=> Ubiquinol + NAD+ + 4 H+ (R11945, EC 7.1.1.2). Catalysed by NADH-quinone oxidoreductase subunit A: ndhC (JDY09_00965); NADH-quinone oxidoreductase subunit B: JDY09_00960; NADH-quinone oxidoreductase subunit C: JDY09_00955; NADH-quinone oxidoreductase subunit D: JDY09_00950; NADH-quinone oxidoreductase subunit E: JDY09_00945; NADH-quinone oxidoreductase subunit F: nuoF (JDY09_00940); NADH-quinone oxidoreductase subunit G: nuoG (JDY09_00935); NADH-quinone oxidoreductase subunit H: nuoH (JDY09_00930); NADH-quinone oxidoreductase subunit I: nuoI (JDY09_00925); NADH-quinone oxidoreductase subunit J: JDY09_00920; NADH-quinone oxidoreductase subunit K: nuoK (JDY09_00915); NADH-quinone oxidoreductase subunit L: nuoL (JDY09_00910); NADH-quinone oxidoreductase subunit M: JDY09_00905; NADH-quinone oxidoreductase subunit N: JDY09_00900.

## Other genes on the map
JDY09_09790: ubiquinol-cytochrome c reductase iron-sulfur subunit [K03886; EC 7.1.1.8]
JDY09_09785: cytochrome b N-terminal domain-containing protein [K03887; EC 7.1.1.8]
JDY09_09780: c-type cytochrome [K03888; EC 7.1.1.8]
JDY09_06650: protoheme IX farnesyltransferase [K02257; EC 2.5.1.141]
JDY09_06730: heme-copper oxidase subunit III [K02276; EC 7.1.1.9]
ctaD (JDY09_06640): cytochrome c oxidase subunit I [K02274; EC 7.1.1.9]
ctaD (JDY09_06720): cytochrome c oxidase subunit I [K02274; EC 7.1.1.9]
coxB (JDY09_06635): cytochrome c oxidase subunit II [K02275; EC 7.1.1.9]
coxB (JDY09_06715): cytochrome c oxidase subunit II [K02275; EC 7.1.1.9]
JDY09_06645: COX15/CtaA family protein [K02259; EC 1.17.99.9]
JDY09_02290: F0F1 ATP synthase subunit alpha [K02111; EC 7.1.2.2, 7.2.2.1]
atpD (JDY09_02300): F0F1 ATP synthase subunit beta [K02112; EC 7.1.2.2, 7.2.2.1]
JDY09_02295: F0F1 ATP synthase subunit gamma [K02115]
JDY09_02285: F0F1 ATP synthase subunit delta [K02113]
atpC (JDY09_02305): ATP synthase F1 subunit epsilon [K02114]
atpB (JDY09_02270): F0F1 ATP synthase subunit A [K02108]
atpF (JDY09_02280): F0F1 ATP synthase subunit B [K02109]
JDY09_02275: ATP synthase F0 subunit C [K02110]

The pathway described above: Oxidative phosphorylation - Thermoleophilum album
KEGG pathway talu00190
Class: Metabolism > Energy metabolism

## Modules complete in this genome
NADH:quinone oxidoreductase, prokaryotes (M00144)
Cytochrome bc1 complex respiratory unit (M00151)
Cytochrome c oxidase, prokaryotes (M00155)
F-type ATPase, prokaryotes and chloroplasts (M00157)
